Organism: Idiomarina loihiensis L2TR, genome GCF_000008465.1 (Gammaproteobacteria); 9 of 10 orthologous groups of one pathway present.

- PyrB, Asparta (COG0540; Hte carbamoyltransferase, catalytic subunit): IL_RS07820 (WP_011234770.1, 355 aa), IL_RS11510 (WP_011235471.1, 337 aa)
- PyrC, Dihydroorotase (COG0418; EC 3.5.2.3): IL_RS01850 (WP_011233623.1, 344 aa)
- PyrD, Dihydroorotate dehydrogenase (COG0167; EC 1.3.5.2): IL_RS06575 (WP_011234526.1, 334 aa)
- PyrE, Orotate phosphoribosyltransferase (COG0461; EC 2.4.2.10): IL_RS12445 (WP_011235652.1, 214 aa)
- PyrF, Orotidine-5'-phosphate decarboxylase (COG0284; EC 4.1.1.23): IL_RS06935 (WP_011234597.1, 231 aa)
- Adk, Adenylate kinase (COG0563; EC 2.7.4.3): IL_RS09475 (WP_011235077.1, 215 aa)
- PyrH, Uridylate kinase (COG0528; EC 2.7.4.22): IL_RS04295 (WP_016341299.1, 244 aa)
- Ndk, Nucleoside diphosphate kinase (COG0105; EC 2.7.4.6): IL_RS10470 (WP_011235266.1, 143 aa)
- PyrG, CTP synthase (UTP-ammonia lyase) (COG0504; EC 6.3.4.2): IL_RS03930 (WP_011234025.1, 545 aa)
Not found in this genome: AllB (COG0044)

Pathway or system: Pyrimidine biosynthesis.
